# Virion - Human immunodeficiency virus - Crocodylus porosus (Australian saltwater crocodile)
KEGG pathway cpoo03260
Organism: Crocodylus porosus (Australian saltwater crocodile) (Eukaryotes > Animals > Reptiles > Crocodylia)
Derived from the reference map by orthology, which does not show that the pathway is active here.
Class: Genetic Information Processing > Information processing in viruses

[Genes]
* CD4 (109319394): T-cell surface glycoprotein CD4 [K06454]
* 109311437: C-C chemokine receptor type 5-like [K04180]
* 109311472: C-C chemokine receptor type 2-like [K04180]
* CXCR4 (109323157): C-X-C chemokine receptor type 4 [K04189]
* 109324662: LOW QUALITY PROTEIN: hepatic lectin-like [K06563]
